Malonyl-CoA biosynthesis in Amaricoccus macauensis

Class: Lipid metabolism. Proteins placed by automatic annotation (unreviewed entries).

Sub-pathway: malonyl-CoA from acetyl-CoA
Step 1 of 1: biotin carboxylase (EC 6.3.4.14). Genes: HNP73_003957 (A0A840SW10)
  N(6)-biotinyl-L-lysyl-[protein] + hydrogencarbonate + ATP = N(6)-carboxybiotinyl-L-lysyl-[protein] + ADP + phosphate + H(+) [RHEA:13501]
Step 1 of 1: acetyl-CoA carboxytransferase (EC 2.1.3.15). Genes: accA (HNP73_001110, A0A840SE83), accD (HNP73_003483, A0A840SUM8)
  N(6)-carboxybiotinyl-L-lysyl-[protein] + acetyl-CoA = N(6)-biotinyl-L-lysyl-[protein] + malonyl-CoA [RHEA:54728]
